Isopentenyl diphosphate biosynthesis via DXP pathway in Pontibacter virosus

Class: Isoprenoid biosynthesis. Proteins placed by automatic annotation (unreviewed entries).

Sub-pathway: isopentenyl diphosphate from 1-deoxy-D-xylulose 5-phosphate
Step 1 of 6: 1-deoxy-D-xylulose-5-phosphate reductoisomerase (EC 1.1.1.267). Genes: dxr (C8E01_104271, A0A2U1AZN8)
  2-C-methyl-D-erythritol 4-phosphate + NADP(+) = 1-deoxy-D-xylulose 5-phosphate + NADPH + H(+) [RHEA:13717]
Step 2 of 6: 2-C-methyl-D-erythritol 4-phosphate cytidylyltransferase (EC 2.7.7.60). Genes: ispD (C8E01_101579, A0A2U1B6A2)
  2-C-methyl-D-erythritol 4-phosphate + CTP + H(+) = 4-CDP-2-C-methyl-D-erythritol + diphosphate [RHEA:13429]
Step 3 of 6: 4-(cytidine 5'-diphospho)-2-C-methyl-D-erythritol kinase (EC 2.7.1.148). Genes: ispE (C8E01_104146, A0A2U1AZC4)
  4-CDP-2-C-methyl-D-erythritol + ATP = 4-CDP-2-C-methyl-D-erythritol 2-phosphate + ADP + H(+) [RHEA:18437]
Step 4 of 6: 2-C-methyl-D-erythritol 2,4-cyclodiphosphate synthase (EC 4.6.1.12). Genes: ispF (C8E01_10921, A0A2U1AUD6)
  4-CDP-2-C-methyl-D-erythritol 2-phosphate = 2-C-methyl-D-erythritol 2,4-cyclic diphosphate + CMP [RHEA:23864]
Step 5 of 6: (E)-4-hydroxy-3-methylbut-2-enyl-diphosphate synthase (flavodoxin) (EC 1.17.7.3); (E)-4-hydroxy-3-methylbut-2-enyl-diphosphate synthase (ferredoxin) (EC 1.17.7.1). Genes: ispG (C8E01_103347, A0A2U1B1S6)
  (2E)-4-hydroxy-3-methylbut-2-enyl diphosphate + oxidized [flavodoxin] + H2O + 2 H(+) = 2-C-methyl-D-erythritol 2,4-cyclic diphosphate + reduced [flavodoxin] [RHEA:43604]
  (2E)-4-hydroxy-3-methylbut-2-enyl diphosphate + 2 oxidized [2Fe-2S]-[ferredoxin] + H2O = 2-C-methyl-D-erythritol 2,4-cyclic diphosphate + 2 reduced [2Fe-2S]-[ferredoxin] + H(+) [RHEA:26119]
Step 6 of 6: 4-hydroxy-3-methylbut-2-enyl diphosphate reductase (EC 1.17.7.4). Genes: ispH (C8E01_11667, A0A2U1AQ52), ispH (C8E01_10570, A0A2U1AXJ1)
  isopentenyl diphosphate + 2 oxidized [2Fe-2S]-[ferredoxin] + H2O = (2E)-4-hydroxy-3-methylbut-2-enyl diphosphate + 2 reduced [2Fe-2S]-[ferredoxin] + 2 H(+) [RHEA:24488]
  dimethylallyl diphosphate + 2 oxidized [2Fe-2S]-[ferredoxin] + H2O = (2E)-4-hydroxy-3-methylbut-2-enyl diphosphate + 2 reduced [2Fe-2S]-[ferredoxin] + 2 H(+) [RHEA:24825]
